Organism: Sphingobacterium alimentarium. Proteins placed by automatic annotation (unreviewed entries).

Sub-pathway: S-adenosyl-L-methionine from L-methionine
Step 1 of 1: methionine adenosyltransferase (EC 2.5.1.6). Genes: metK (EDC17_100751, A0A4R3VY78)
  L-methionine + ATP + H2O = S-adenosyl-L-methionine + phosphate + diphosphate [RHEA:21080]

Pathway: S-adenosyl-L-methionine biosynthesis (amino-acid biosynthesis) in Sphingobacterium alimentarium.
